Poly-(R)-3-hydroxybutanoate biosynthesis in Halopiger aswanensis

Class: Biopolymer metabolism. Proteins placed by automatic annotation (unreviewed entries).

Other members. Genes: ATJ93_0626 (A0A419WQF8)
